Nucleotide metabolism > pyrimidines > catabolism
Saccharum spontaneum, MapMan bin assignment (PLAZA 5.0)

Identifier: 6.2.4
Parent bin: Nucleotide metabolism > pyrimidines
Child terms with annotated genes: Nucleotide metabolism > pyrimidines > catabolism > 5'-nucleotidase (3); Nucleotide metabolism > pyrimidines > catabolism > cytidine deaminase (3); Nucleotide metabolism > pyrimidines > catabolism > dihydropyrimidine dehydrogenase (PYD1) (6); Nucleotide metabolism > pyrimidines > catabolism > dihydopyrimidine aminohydrolase (PYD2) (1); Nucleotide metabolism > pyrimidines > catabolism > beta-ureidopropionase (PYD3) (5); Nucleotide metabolism > pyrimidines > catabolism > alanine aminotransferase (PYD4) (10); Nucleotide metabolism > pyrimidines > catabolism > pseudouridine catabolic pathway (10)

Nucleotide metabolism > pyrimidines > catabolism > 5'-nucleotidase (3):
Sspon.01G0024390-1A Sspon.01G0024390-2C Sspon.01G0024390-3D

Nucleotide metabolism > pyrimidines > catabolism > cytidine deaminase (3):
- Sspon.03G0007830-1A
- Sspon.03G0007830-2B
- Sspon.03G0007830-3D

Nucleotide metabolism > pyrimidines > catabolism > dihydropyrimidine dehydrogenase (PYD1) (6):
Sspon.04G0003970-1A, Sspon.04G0003970-1P, Sspon.04G0003970-4D, Sspon.04G0003970-2B, Sspon.04G0003970-2P, Sspon.04G0003970-3C

Nucleotide metabolism > pyrimidines > catabolism > dihydopyrimidine aminohydrolase (PYD2) (1):
Sspon.03G0040340-1C

Nucleotide metabolism > pyrimidines > catabolism > beta-ureidopropionase (PYD3) (5):
- Sspon.02G0007510-1A
- Sspon.02G0048430-1C
- Sspon.02G0007510-2B
- Sspon.02G0035740-2C
- Sspon.02G0007510-3D

Nucleotide metabolism > pyrimidines > catabolism > alanine aminotransferase (PYD4) (10):
Sspon.07G0005850-2C Sspon.07G0005850-2P Sspon.07G0005850-1P Sspon.01G0009250-2B Sspon.01G0035360-2D Sspon.07G0005850-1A Sspon.07G0005850-3P Sspon.01G0009250-1P Sspon.07G0005850-3D Sspon.01G0009250-1A

Nucleotide metabolism > pyrimidines > catabolism > pseudouridine catabolic pathway (10):
- Sspon.01G0033590-1A
- Sspon.01G0033590-1P
- Sspon.01G0033590-2D
- Sspon.01G0034970-1B
- Sspon.01G0034970-2D
- Sspon.01G0035010-1B
- Sspon.01G0035010-2D
- Sspon.07G0009590-1A
- Sspon.07G0009610-1A
- Sspon.07G0009610-2B
